Organism: Microlunatus flavus. Proteins placed by automatic annotation (unreviewed entries).

Sub-pathway: alpha-ribazole from 5,6-dimethylbenzimidazole
Step 1 of 2: nicotinate-nucleotide--dimethylbenzimidazole phosphoribosyltransferase (EC 2.4.2.21). Genes: cobT (SAMN05421756_12010, A0A1H9NTA3)
  5,6-dimethylbenzimidazole + nicotinate beta-D-ribonucleotide = alpha-ribazole 5'-phosphate + nicotinate + H(+) [RHEA:11196]

Pathway: alpha-ribazole biosynthesis (nucleoside biosynthesis) in Microlunatus flavus.
